One subsystem of EMBL GEMs Lutibacter flavus DSM 27993, a genome-scale metabolic model of Lutibacter flavus DSM 27993: 42 reactions and 21 genes.
The model file names no subsystems; reactions are grouped by the subsystem or pathway that their identifiers have in BiGG, VMH, KEGG or MetaCyc, so a group may be only a fragment of its pathway.

1. Acetyl-CoA C-acyltransferase (decanoyl-CoA) (r), EC 2.3.1.9
   3-Oxododecanoyl-CoA + Coenzyme A => Acetyl-CoA + Decanoyl-CoA (n-C10:0CoA)  (cytosol)
   Genes: WP_089376409.1

2. Acetyl-CoA C-acetyltransferase, EC 2.3.1.9
   2 Acetyl-CoA <=> Acetoacetyl-CoA + Coenzyme A  (cytosol)
   Genes: WP_089376409.1 or WP_089376493.1

3. 3-hydroxyacyl-CoA dehydrogenase (acetoacetyl-CoA), EC 1.1.1.35
   Acetoacetyl-CoA + H+ + Nicotinamide adenine dinucleotide - reduced <=> (S)-3-Hydroxybutanoyl-CoA + Nicotinamide adenine dinucleotide  (cytosol)
   Genes: WP_089376816.1

4. 3-hydroxyacyl-CoA dehydratase (3-hydroxybutanoyl-CoA), EC 4.2.1.55
   (S)-3-Hydroxybutanoyl-CoA <=> Crotonoyl-CoA + H2O  (cytosol)
   Genes: WP_089377996.1

5. Acyl-CoA dehydrogenase (butanoyl-CoA), EC 1.3.99.3
   Butanoyl-CoA + Flavin adenine dinucleotide oxidized <=> Crotonoyl-CoA + Flavin adenine dinucleotide reduced  (cytosol)
   Genes: WP_089378271.1 or WP_089378448.1

6. Acetyl-CoA C-acyltransferase (butanoyl-CoA) (r), EC 2.3.1.9
   Acetyl-CoA + Butanoyl-CoA <=> 3-Oxohexanoyl-CoA + Coenzyme A  (cytosol)
   Genes: WP_089376409.1

7. 3-hydroxyacyl-CoA dehydrogenase (3-oxohexanoyl-CoA), EC 1.1.1.35
   3-Oxohexanoyl-CoA + H+ + Nicotinamide adenine dinucleotide - reduced <=> (S)-3-Hydroxyhexanoyl-CoA + Nicotinamide adenine dinucleotide  (cytosol)
   Genes: WP_089376410.1 or WP_089376816.1

8. 3-hydroxyacyl-CoA dehydratase (3-hydroxyhexanoyl-CoA), EC 4.2.1.74
   (S)-3-Hydroxyhexanoyl-CoA <=> H2O + Trans-Hex-2-enoyl-CoA  (cytosol)
   Genes: WP_089377996.1

9. Acyl-CoA dehydrogenase (hexanoyl-CoA), EC 1.3.99.3
   Flavin adenine dinucleotide oxidized + Hexanoyl-CoA (n-C6:0CoA) <=> Flavin adenine dinucleotide reduced + Trans-Hex-2-enoyl-CoA  (cytosol)
   Genes: WP_089378271.1 or WP_089378448.1

10. Acetyl-CoA C-acyltransferase (hexanoyl-CoA) (r), EC 2.3.1.9
   Acetyl-CoA + Hexanoyl-CoA (n-C6:0CoA) <=> 3-Oxooctanoyl-CoA + Coenzyme A  (cytosol)
   Genes: WP_089376409.1

11. 3-hydroxyacyl-CoA dehydrogenase (3-oxooctanoyl-CoA), EC 1.1.1.35
   3-Oxooctanoyl-CoA + H+ + Nicotinamide adenine dinucleotide - reduced <=> (S)-3-Hydroxyoctanoyl-CoA + Nicotinamide adenine dinucleotide  (cytosol)
   Genes: WP_089376410.1 or WP_089376816.1

12. 3-hydroxyacyl-CoA dehydratase (3-hydroxyoctanoyl-CoA), EC 4.2.1.74
   (S)-3-Hydroxyoctanoyl-CoA <=> H2O + Trans-Oct-2-enoyl-CoA  (cytosol)
   Genes: WP_089377996.1

13. Acyl-CoA dehydrogenase (octanoyl-CoA), EC 1.3.99.3
   Flavin adenine dinucleotide oxidized + Octanoyl-CoA (n-C8:0CoA) <=> Flavin adenine dinucleotide reduced + Trans-Oct-2-enoyl-CoA  (cytosol)
   Genes: WP_089378448.1

14. Acetyl-CoA C-acyltransferase (octanoyl-CoA) (r), EC 2.3.1.9
   Acetyl-CoA + Octanoyl-CoA (n-C8:0CoA) <=> 3-Oxodecanoyl-CoA + Coenzyme A  (cytosol)
   Genes: WP_089376409.1

15. 3-hydroxyacyl-CoA dehydrogenase (3-oxodecanoyl-CoA), EC 1.1.1.35
   3-Oxodecanoyl-CoA + H+ + Nicotinamide adenine dinucleotide - reduced <=> (S)-3-Hydroxydecanoyl-CoA + Nicotinamide adenine dinucleotide  (cytosol)
   Genes: WP_089376410.1 or WP_089376816.1

16. 3-hydroxyacyl-CoA dehydratase (3-hydroxydecanoyl-CoA), EC 4.2.1.74
   (S)-3-Hydroxydecanoyl-CoA <=> Trans-Dec-2-enoyl-CoA + H2O  (cytosol)
   Genes: WP_089377996.1

17. Acyl-CoA dehydrogenase (decanoyl-CoA), EC 1.3.99.3
   Decanoyl-CoA (n-C10:0CoA) + Flavin adenine dinucleotide oxidized <=> Trans-Dec-2-enoyl-CoA + Flavin adenine dinucleotide reduced  (cytosol)
   Genes: WP_089378448.1

18. Acetyl-CoA C-acyltransferase (dodecanoyl-CoA) (r), EC 2.3.1.9
   Acetyl-CoA + Dodecanoyl-CoA (n-C12:0CoA) <=> 3-Oxotetradecanoyl-CoA + Coenzyme A  (cytosol)
   Genes: WP_089376409.1

19. 3-hydroxyacyl-CoA dehydrogenase (3-oxotetradecanoyl-CoA), EC 1.1.1.35
   3-Oxotetradecanoyl-CoA + H+ + Nicotinamide adenine dinucleotide - reduced <=> (S)-3-Hydroxytetradecanoyl-CoA + Nicotinamide adenine dinucleotide  (cytosol)
   Genes: WP_089376410.1 or WP_089376816.1

20. 3-hydroxyacyl-CoA dehydratase (3-hydroxytetradecanoyl-CoA), EC 4.2.1.74
   (S)-3-Hydroxytetradecanoyl-CoA <=> H2O + Trans-Tetradec-2-enoyl-CoA  (cytosol)
   Genes: WP_089377996.1

21. Acyl-CoA dehydrogenase (tetradecanoyl-CoA), EC 1.3.99.3
   Flavin adenine dinucleotide oxidized + Tetradecanoyl-CoA (n-C14:0CoA) <=> Flavin adenine dinucleotide reduced + Trans-Tetradec-2-enoyl-CoA  (cytosol)
   Genes: WP_089378448.1

22. 3-cis-2-trans-enoyl-CoA isomerase, EC 5.3.3.8
   Tetradecenoyl-CoA (n-C14:1CoA) <=> Trans-Tetradec-2-enoyl-CoA  (cytosol)
   Genes: WP_089377996.1

23. Acetyl-CoA C-acyltransferase (tetradecanoyl-CoA) (r), EC 2.3.1.9
   Acetyl-CoA + Tetradecanoyl-CoA (n-C14:0CoA) <=> 3-Oxohexadecanoyl-CoA + Coenzyme A  (cytosol)
   Genes: WP_089376409.1

24. 3-hydroxyacyl-CoA dehydrogenase (3-oxohexadecanoyl-CoA), EC 1.1.1.35
   3-Oxohexadecanoyl-CoA + H+ + Nicotinamide adenine dinucleotide - reduced <=> (S)-3-Hydroxyhexadecanoyl-CoA + Nicotinamide adenine dinucleotide  (cytosol)
   Genes: WP_089376410.1 or WP_089376816.1

25. 3-hydroxyacyl-CoA dehydratase (3-hydroxyhexadecanoyl-CoA), EC 4.2.1.74
   (S)-3-Hydroxyhexadecanoyl-CoA <=> H2O + Trans-Hexadec-2-enoyl-CoA  (cytosol)
   Genes: WP_089377996.1

26. Acyl-CoA dehydrogenase (hexadecanoyl-CoA), EC 1.3.99.3
   Flavin adenine dinucleotide oxidized + Palmitoyl-CoA (n-C16:0CoA) <=> Flavin adenine dinucleotide reduced + Trans-Hexadec-2-enoyl-CoA  (cytosol)
   Genes: WP_089378448.1

27. 3-cis-2-trans-enoyl-CoA isomerase, EC 5.3.3.8
   Hexadecenoyl-CoA (n-C16:1CoA) <=> Trans-Hexadec-2-enoyl-CoA  (cytosol)
   Genes: WP_089377996.1

28. Acetyl-CoA acyltransferase (hexadecanoyl-CoA), (r)
   3-Oxooctadecanoyl-CoA + Coenzyme A <=> Acetyl-CoA + Palmitoyl-CoA (n-C16:0CoA)  (cytosol)

29. Acetyl-CoA carboxylase, EC 6.4.1.2
   Acetyl-CoA + ATP + Bicarbonate => ADP + H+ + Malonyl-CoA + Phosphate  (cytosol)
   Genes: (WP_089379021.1 and WP_089379604.1) or (WP_089378248.1 and WP_089379039.1 and WP_089379040.1 and WP_089379373.1)

30. Malonyl-CoA-ACP transacylase, EC 2.3.1.86
   Acyl carrier protein + Malonyl-CoA <=> Coenzyme A + Malonyl-[acyl-carrier protein]  (cytosol)
   Genes: WP_089379424.1

31. Beta-ketoacyl-ACP synthase, EC 2.3.1.86
   Acetyl-ACP + H+ + Malonyl-[acyl-carrier protein] => Acyl carrier protein + Acetoacetyl-ACP + CO2  (cytosol)
   Genes: WP_089377619.1 or WP_089379038.1 or (WP_089377619.1 and WP_089378410.1)

32. Acetyl-CoA ACP transacylase, EC 2.3.1.86
   Acyl carrier protein + Acetyl-CoA <=> Acetyl-ACP + Coenzyme A  (cytosol)
   Genes: WP_089377619.1 or WP_089378410.1 or WP_089378459.1 or WP_089379038.1 or (WP_068209181.1 and WP_089378459.1)

33. Beta-ketoacyl-ACP synthase (2), EC 2.3.1.180
   Acetyl-CoA + H+ + Malonyl-[acyl-carrier protein] => Acetoacetyl-ACP + CO2 + Coenzyme A  (cytosol)
   Genes: WP_089377619.1 or WP_089378459.1 or WP_089379038.1 or (WP_089377619.1 and WP_089378410.1)

34. 3-hydroxy-myristoyl-ACP synthesis
   Dodecanoyl-ACP (n-C12:0ACP) + 2 H+ + Malonyl-[acyl-carrier protein] + Nicotinamide adenine dinucleotide phosphate - reduced => (R)-3-Hydroxytetradecanoyl-[acyl-carrier protein] + Acyl carrier protein + CO2 + Nicotinamide adenine dinucleotide phosphate  (cytosol)
   Genes: (WP_089376747.1 and WP_089377619.1 and WP_089378410.1) or (WP_089376914.1 and WP_089377619.1 and WP_089378410.1)

35. Malonyl-ACP decarboxylase, EC 4.1.1.87
   H+ + Malonyl-[acyl-carrier protein] => Acetyl-ACP + CO2  (cytosol)
   Genes: WP_089377619.1 or WP_089379038.1

36. Acyl-CoA dehydrogenase (dodecanoyl-CoA), EC 1.3.99.3
   Dodecanoyl-CoA (n-C12:0CoA) + Flavin adenine dinucleotide oxidized => Trans-Dodec-2-enoyl-CoA + Flavin adenine dinucleotide reduced  (cytosol)
   Genes: WP_089378448.1

37. 3-hydroxyacyl-CoA dehydratase (3-hydroxydodecanoyl-CoA), EC 4.2.1.74
   (S)-3-Hydroxydodecanoyl-CoA <=> Trans-Dodec-2-enoyl-CoA + H2O  (cytosol)
   Genes: WP_089377996.1

38. Acyl-CoA dehydrogenase (octadecanoyl-CoA)
   Flavin adenine dinucleotide oxidized + Stearoyl-CoA (n-C18:0CoA) <=> Flavin adenine dinucleotide reduced + Trans-Octadec-2-enoyl-CoA  (cytosol)
   Genes: WP_089378448.1

39. 3-cis-2-trans-enoyl-CoA isomerase, EC 5.3.3.8
   Octadecenoyl-CoA (n-C18:1CoA) <=> Trans-Octadec-2-enoyl-CoA  (cytosol)
   Genes: WP_089377996.1

40. 3-hydroxyacyl-CoA dehydratase (3-hydroxyoctadecanoyl-CoA), EC 4.2.1.134
   (S)-3-Hydroxyoctadecanoyl-CoA <=> H2O + Trans-Octadec-2-enoyl-CoA  (cytosol)
   Genes: WP_089377996.1

41. 3-hydroxyacyl-CoA dehydrogenase (3-oxododecanoyl-CoA), EC 1.1.1.35
   3-Oxododecanoyl-CoA + H+ + Nicotinamide adenine dinucleotide - reduced <=> (S)-3-Hydroxydodecanoyl-CoA + Nicotinamide adenine dinucleotide  (cytosol)
   Genes: WP_089376410.1 or WP_089376816.1

42. 3-hydroxyacyl-CoA dehydrogenase (3-oxooctadecanoyl-CoA), peroxisomal, EC 1.1.1.35
   3-Oxooctadecanoyl-CoA + H+ + Nicotinamide adenine dinucleotide - reduced <=> (S)-3-Hydroxyoctadecanoyl-CoA + Nicotinamide adenine dinucleotide  (cytosol)
   Genes: WP_089376816.1

Subsystem: Membrane Lipid Metabolism